Protoheme biosynthesis in Plantimonas leprariae

Class: Porphyrin-containing compound metabolism. Proteins placed by automatic annotation (unreviewed entries).

Sub-pathway: protoheme from protoporphyrin-IX
Step 1 of 1: protoporphyrin ferrochelatase (EC 4.98.1.1); coproporphyrin ferrochelatase (EC 4.99.1.9). Genes: hemH (F6X38_14830, A0A7V7PMT7)
  heme b + 2 H(+) = protoporphyrin IX + Fe(2+) [RHEA:22584]
  Fe-coproporphyrin III + 2 H(+) = coproporphyrin III + Fe(2+) [RHEA:49572]
